AGORA2 Proteus mirabilis AOUC 001: genome-scale metabolic model of Proteus mirabilis AOUC 001 (version 2.01)
AGORA2 reconstructs the metabolism of human-associated microbes: drafts from KBase/ModelSEED refined with the DEMETER pipeline (Heinken et al. 2023, PMID 36658342).

The model has 1468 reactions, 1260 metabolites and 706 genes. Metabolites by compartment: cytoplasm 986, extracellular 137, periplasm 137.
Reactions are grouped by the subsystem they have in other AGORA2 strains.

Subsystems (reactions, genes):
- Transport, periplasmatic: 294, 0
- Glycerophospholipid metabolism: 183, 31
- Exchange/demand reaction: 144, 106
- Fatty acid synthesis: 119, 13
- Nucleotide interconversion: 63, 38
- Cell wall biosynthesis: 32, 17
- Lipopolysaccharide biosynthesis: 30, 21
- Glycolysis/gluconeogenesis: 27, 30
- Valine, leucine, and isoleucine metabolism: 25, 23
- Glycine, serine, alanine, and threonine metabolism: 25, 27
- Pentose phosphate pathway: 25, 27
- Folate metabolism: 23, 20
- Pyrimidine synthesis: 23, 19
- Ubiquinone and other terpenoid-quinone biosynthesis: 22, 14
- Methionine and cysteine metabolism: 22, 20
- Citric acid cycle: 21, 21
- Arginine and proline metabolism: 21, 25
- Pyruvate metabolism: 20, 31
- Respiration: 20, 17
- Peptide metabolism: 18, 7
- Terpenoid backbone biosynthesis: 15, 10
- NAD metabolism: 14, 12
- Vitamin B6 metabolism: 13, 9
- Aminosugar metabolism: 13, 12
- Purine synthesis: 13, 14
- Vitamin B2 metabolism: 12, 13
- Pyrimidine catabolism: 12, 8
- Purine catabolism: 11, 9
- Vitamin B12 metabolism: 11, 5
- CoA synthesis: 11, 11
- Histidine metabolism: 11, 10
- Fatty acid oxidation: 10, 8
- Phenylalanine metabolism: 10, 15
- Tryptophan metabolism: 9, 8
- Alanine and aspartate metabolism: 9, 12
- Glutamate metabolism: 9, 11
- Heme synthesis: 9, 8
- Thiamine metabolism: 8, 8
- Glutathione metabolism: 7, 11
- Lysine metabolism: 7, 7
- Urea cycle: 6, 7
- Glyoxylate and dicarboxylate metabolism: 6, 12
- Propanoate metabolism: 5, 9
- Biotin metabolism: 5, 8
- Galactose metabolism: 5, 6
- Sulfur metabolism: 5, 7
- Unassigned: 5, 5
- Butanoate metabolism: 4, 6
- Beta-alanine metabolism: 4, 3
- Nucleotide salvage pathway: 4, 4
- Cholesterol metabolism: 4, 3
- Pentose and glucuronate interconversions: 3, 3
- Others: 3, 2
- Tetrahydrobiopterin metabolism: 3, 2
- Fructose and mannose metabolism: 3, 3
- Starch and sucrose metabolism: 3, 3
- Inositol phosphate metabolism: 3, 1
- Tyrosine metabolism: 3, 6
- ROS detoxification: 3, 5
- Nucleotide sugar metabolism: 2, 3
- tRNA Charging: 2, 2
- Drug metabolism: 2, 0
- Nitrogen metabolism: 2, 1
- Benzoate degradation: 1, 1
- Carbon fixation pathways in prokaryotes: 1, 2
- Aminobenzoate degradation: 1, 2
- Miscellaneous: 1, 1
- Biosynthesis of siderophore group nonribosomal peptides: 1, 1
- Squalene and cholesterol synthesis: 1, 1
- Aminophosphonate metabolism: 1, 1
- Oxidative phosphorylation: 1, 1
- Plant polysaccharide degradation: 1, 1
- Lipoate metabolism: 1, 2
- Selenoamino acid metabolism: 1, 1
- Reactions with no subsystem: 1, 0